# Monobactam biosynthesis - Emergencia sp. JLR.KK010
KEGG pathway emj00261
Organism: Emergencia sp. JLR.KK010 (Prokaryotes > Bacteria > Clostridia > Emergencia)
Derived from the reference map by orthology, which does not show that the pathway is active here.
Only part of this genome's gene assignments is listed here.
Class: Metabolism > Biosynthesis of other secondary metabolites

## Reactions
  Pyruvate + L-Aspartate 4-semialdehyde => (2S,4S)-4-Hydroxy-2,3,4,5-tetrahydrodipicolinate. L-Aspartate 4-semialdehyde + Pyruvate <=> (2S,4S)-4-Hydroxy-2,3,4,5-tetrahydrodipicolinate + H2O (R10147, EC 4.3.3.7). Catalysed by 4-hydroxy-tetrahydrodipicolinate synthase: dapA (V1225_10240).
  (2S,4S)-4-Hydroxy-2,3,4,5-tetrahydrodipicolinate => 2,3,4,5-Tetrahydrodipicolinate. 2,3,4,5-Tetrahydrodipicolinate + NAD+ + H2O <=> (2S,4S)-4-Hydroxy-2,3,4,5-tetrahydrodipicolinate + NADH + H+ (R04198, EC 1.17.1.8). Catalysed by 4-hydroxy-tetrahydrodipicolinate reductase: dapB (V1225_11590).
  (2S,4S)-4-Hydroxy-2,3,4,5-tetrahydrodipicolinate => 2,3,4,5-Tetrahydrodipicolinate. 2,3,4,5-Tetrahydrodipicolinate + NADP+ + H2O <=> (2S,4S)-4-Hydroxy-2,3,4,5-tetrahydrodipicolinate + NADPH + H+ (R04199, EC 1.17.1.8). Catalysed by 4-hydroxy-tetrahydrodipicolinate reductase: dapB.

## Other genes on the map
  asd (V1225_10230): aspartate-semialdehyde dehydrogenase [K00133; EC 1.2.1.11]
